Streptomycin biosynthesis in Corynebacterium wankanglinii
Subsystem of 2735136.5 (emmamglass/ProbioticsAndWomensHealth), a genome-scale metabolic model of Corynebacterium wankanglinii. It holds 5 reactions and 8 genes.
The model file names no subsystems; reactions are grouped by the subsystem or pathway that their identifiers have in BiGG, VMH, KEGG or MetaCyc, so a group may be only a fragment of its pathway.
Gene identifiers with a prefix, such as aef:GEV26_08005, appear to be sequence matches in KEGG and can belong to other species.

- Inositol 3-phosphate + H2O → Phosphate + L-Inositol in the cytosol. Myo-Inositol-1(Or 4)-Monophosphatase (EC 3.1.3.25), encoded by aef:GEV26_08005 or cuv:CUREI_07710.
- ATP + D-Glucose ⇌ D-glucose-6-phosphate + ADP + H+ in the cytosol. Hexokinase (EC 2.7.1.1, 2.7.1.2), encoded by cuv:CUREI_08010 or age:AA314_09172.
- TTP + Glucose-1-phosphate ⇌ dTDPglucose + PPi in the cytosol. Dttp:Alpha-D-Glucose-1-Phosphate Thymidylyltransferase (EC 2.7.7.24), encoded by cuv:CUREI_00875 or xyl:ET495_09035.
- dTDPglucose → dTDP-4-oxo-6-deoxy-D-glucose + H2O in the cytosol. Dtdp-Glucose 4,6-Dehydratase (EC 4.2.1.46), encoded by cuv:CUREI_00890.
- dTDP-4-oxo-L-rhamnose + NADPH + H+ ⇌ dTDP-rhamnose + NADP in the cytosol. Dtdp-4-Dehydrorhamnose Reductase (EC 1.1.1.133), encoded by aos:AXE84_07825.

Genes: aef:GEV26_08005, cuv:CUREI_07710, cuv:CUREI_08010, age:AA314_09172, cuv:CUREI_00875, xyl:ET495_09035, cuv:CUREI_00890, aos:AXE84_07825